S-adenosyl-L-methionine biosynthesis in Planctopirus hydrillae

Class: Amino-acid biosynthesis. Proteins placed by automatic annotation (unreviewed entries).

Sub-pathway: S-adenosyl-L-methionine from L-methionine
Step 1 of 1: methionine adenosyltransferase (EC 2.5.1.6). Genes: metK (A6X21_14175, A0A1C3E429)
  L-methionine + ATP + H2O = S-adenosyl-L-methionine + phosphate + diphosphate [RHEA:21080]
